Phosphatidylethanolamine biosynthesis in Spizaetus tyrannus

Class: Phospholipid metabolism. Proteins placed by automatic annotation (unreviewed entries).

Other members. Genes: Pisd (SPITYR_R12149, A0A7L0C434), Pcyt2 (SPITYR_R09581, A0A7L0CDV9)
